Organism: Mediterraneibacter faecis. Proteins placed by automatic annotation (unreviewed entries).

Sub-pathway: spermidine from putrescine
Step 1 of 1: spermidine synthase (EC 2.5.1.16). Genes: speE (GMD21_12310, A0A844KH79)
  S-adenosyl 3-(methylsulfanyl)propylamine + putrescine = S-methyl-5'-thioadenosine + spermidine + H(+) [RHEA:12721]

Pathway: spermidine biosynthesis (amine and polyamine biosynthesis) in Mediterraneibacter faecis.
